Phospholipid metabolism in Dickeya parazeae Ech586

Class: Lipid metabolism. Proteins placed by automatic annotation (unreviewed entries).

Member: acyl phosphate:glycerol-3-phosphate acyltransferase (EC 2.3.1.275). Genes: plsY (Dd586_3350, D2BVP9)
  an acyl phosphate + sn-glycerol 3-phosphate = a 1-acyl-sn-glycero-3-phosphate + phosphate [RHEA:34075]
Member: phosphate acyltransferase (EC 2.3.1.274). Genes: plsX (Dd586_1583, D2BXJ5)
  a fatty acyl-[ACP] + phosphate = an acyl phosphate + holo-[ACP] [RHEA:42292]
